EMBL GEMs Dysgonomonas macrotermitis DSM 27370, a genome-scale metabolic model of Dysgonomonas macrotermitis DSM 27370: subsystems with one or two reactions
The model file names no subsystems; reactions are grouped by the subsystem or pathway that their identifiers have in BiGG, VMH, KEGG or MetaCyc, so a group may be only a fragment of its pathway.

1. 2 succinyl 6 hydroxy 2 4 cyclohexadiene 1 carboxylate synthase, EC 2.2.1.9, 2.5.1.64, 4.1.1.71
   2-Oxoglutarate + H+ + Isochorismate -> 2-Succinyl-6-hydroxy-2,4-cyclohexadiene-1-carboxylate + CO2 + Pyruvate  (cytosol)
   Genes: WP_062180313.1
Subsystem: Ubiquinone and other terpenoid-quinone biosynthesis

1. 4-Aminobutyraldehyde:NAD+ oxidoreductase, EC 1.2.1.3
   4-Aminobutanal + H2O + NADP+ -> 4-Aminobutanoate + 2 H+ + NADPH  (cytosol)
   Genes: WP_062175967.1
Subsystem: Urea cycle and metabolism of amino groups

1. Alpha-N-arabinofuranosidase
   2 H2O + Alpha-L-Arabinan (3 subunits) -> 3 L-Arabinose  (extracellular space)
   Genes: WP_062175189.1
Subsystem: Pentose and glucuronate interconversions

1. Phosphoacetylglucosamine mutase, EC 5.4.2.3
   N-Acetyl-D-glucosamine 6-phosphate <-> N-Acetyl-D-glucosamine 1-phosphate  (cytosol)
Subsystem: Aminosugars metabolism

1. Acetolactate decarboxylase, EC 4.1.1.5
   (S)-2-Acetolactate + H+ -> CO2 + R Acetoin  (cytosol)
Subsystem: Carbohydrate Metabolism

1. Acetyl-CoA synthase (propionate), EC 6.2.1.17
   ATP + CoA + Propionate (n-C3:0) -> AMP + Propanoyl-CoA + Diphosphate  (cytosol)
   Genes: WP_062179941.1
2. Propionyl-CoA carboxylase, EC 6.4.1.3
   ATP + Bicarbonate + Propanoyl-CoA -> ADP + H+ + (S)-Methylmalonyl-CoA + Phosphate  (cytosol)
   Genes: WP_062182343.1 or (WP_062182339.1 and WP_062185015.1)
Subsystem: Propanoate metabolism

1. Adenylate kinase (Inorganic triphosphate), EC 2.7.4.3
   AMP + Inorganic triphosphate <-> ADP + Diphosphate  (cytosol)
   Genes: WP_062178872.1
2. CTP synthase  NH3, EC 6.3.4.2
   ATP + Ammonium + UTP -> ADP + CTP + 2 H+ + Phosphate  (cytosol)
   Genes: WP_062179889.1
Subsystem: Nucleotide Metabolism

1. Adenylate kinase (d form)
   DAMP + DATP <-> 2 DADP  (cytosol)
   Genes: WP_062178872.1
Subsystem: Nucleotides

1. Phosphoribosylaminoimidazole carboxylase, EC 4.1.1.21
   5-amino-1-(5-phospho-D-ribosyl)imidazole + CO2 <-> 5-amino-1-(5-phospho-D-ribosyl)imidazole-4-carboxylate + H+  (cytosol)
   Genes: WP_062178609.1
Subsystem: IMP Biosynthesis

1. Alcohol dehydrogenase  glycerol  NADP, EC 1.1.1.72
   D-Glyceraldehyde + H+ + NADPH -> Glycerol + NADP+  (cytosol)
   Genes: WP_062175235.1
2. D-Glyceraldehyde dehydrogenase, EC 1.2.1.3
   D-Glyceraldehyde + H2O + NAD+ -> (R)-Glycerate + 2 H+ + NADH  (cytosol)
   Genes: WP_062175967.1
Subsystem: Glycerolipid metabolism

1. Aldehyde dehydrogenase  formaldehyde  NAD, EC 1.2.1.46
   Formaldehyde + H2O + NAD+ -> Formate + 2 H+ + NADH  (cytosol)
   Genes: WP_073357271.1
Subsystem: Redox Metabolism

1. FMNH2 dependent monooxygenase
   Reduced FMN + O2 + Taurine -> Aminoacetaldehyde + FMN + H+ + H2O + Sulfite  (cytosol)
2. Aminoacetaldehyde oxidation
   Aminoacetaldehyde + H2O + NAD+ -> Glycine + 2 H+ + NADH  (cytosol)
   Genes: WP_062175967.1
Subsystem: Sulfur metabolism

1. Allantoin transport in via proton symport
   Allantoin [extracellular space] + H+ [extracellular space] <-> Allantoin [cytosol] + H+ [cytosol]
2. Nucleoside diphosphate kinase  ATPIDP, EC 2.7.4.6
   ATP + IDP -> ADP + ITP  (cytosol)
   Genes: WP_062179641.1
Subsystem: Purine metabolism

1. Amylose hydrolysis by alpha-1,4-amylase
   199 H2O + Amylose (n=300 repeat units, alpha-1,4-glc) -> 100 D-Glucose + 100 Maltose  (extracellular space)
   Genes: WP_062175320.1
Subsystem: Starch metabolism

1. Anthranilate synthase 2, EC 4.1.3.27
   Chorismate + Ammonium -> Anthranilate + H+ + H2O + Pyruvate  (cytosol)
   Genes: WP_062180476.1 and WP_062180478.1
Subsystem: Phenylalanine, tyrosine and tryptophan biosynthesis

1. Aspartate 4-decarboxylase, EC 4.1.1.12
   L-Aspartate + H+ -> L-Alanine + CO2  (cytosol)
   Genes: WP_062175940.1
Subsystem: Alanine, aspartate and glutamate metabolism

1. Beta-glucosidase, EC 3.2.1.74
   H2O + Cellobiose -> 2 D-Glucose  (cytosol)
   Genes: WP_062175400.1 or WP_062182239.1
2. Alpha glucosidase, EC 3.2.1.20
   H2O + Maltose -> 2 D-Glucose  (cytosol)
   Genes: WP_062177492.1
Subsystem: Starch and sucrose metabolism

1. CHOLINE-SULFATASE-RXN, EC 3.1.6.6
   H2O + Choline sulfate -> Choline + H+ + Sulfate  (cytosol)
   Genes: WP_062176436.1
Subsystem: Alternate Carbon and Nitrogen source, Amines and Polyamines Metabolism

1. DCMP deaminase, EC 3.5.4.12
   DCMP + H+ + H2O <-> DUMP + Ammonium  (cytosol)
   Genes: WP_062184477.1
2. Uridine kinase (ITP:Uridine), EC 2.7.1.48
   ITP + Uridine -> H+ + IDP + UMP  (cytosol)
   Genes: WP_062177765.1 or WP_062178137.1
Subsystem: Pyrimidine metabolism

1. Dihydrodipicolinate reductase (NADH) reversible, EC 1.3.1.26
   2,3-Dihydrodipicolinate + H+ + NADH <-> NAD+ + 2,3,4,5-Tetrahydrodipicolinate  (cytosol)
   Genes: WP_062178423.1
Subsystem: Lysine biosynthesis

1. Dihydroneopterin aldolase
   Dihydroneopterin -> Glycolaldehyde + 2 Amino 4 hydroxy 6 hydroxymethyl 7 8 dihydropteridine  (cytosol)
   Genes: WP_062183124.1
2. PABB, EC 2.6.1.85
   Chorismate + Ammonium -> 4-amino-4-deoxychorismate + H2O  (cytosol)
   Genes: WP_062175425.1
Subsystem: Folate biosynthesis

1. Fatty acid  CoA ligase  tetradecanoate
   ATP + CoA + Tetradecanoate (n-C14:0) -> AMP + Diphosphate + Tetradecanoyl-CoA (n-C14:0CoA)  (cytosol)
   Genes: WP_062175584.1
Subsystem: Fatty Acid Degradation

1. Fatty acid biosynthesis (n-C20:0)
   3 H+ + Malonyl-[acyl-carrier protein] + 2 NADPH + Octadecanoyl-ACP (n-C18:0ACP) -> Acyl carrier protein + CO2 + H2O + 2 NADP+ + Eicosanoyl-ACP (n-C20:0)  (cytosol)
Subsystem: Fatty acid synthesis

1. FmnRD dependent monooxygenase  methanesulfonate
   Methanesulfonate + O2 + Flavin mononucleotide reduced -> Formaldehyde + FMN + H+ + H2O + Sulfite  (cytosol)
Subsystem: Phosphate and sulfur

1. FMN reductase  NADPH dependent
   FMN + H+ + NADPH -> NADP+ + Flavin mononucleotide reduced  (cytosol)
   Genes: WP_062180078.1
Subsystem: Membrane bioenergetics

1. FRDO, EC 1.18.1.2
   NADP+ + Reduced ferredoxin <-> H+ + NADPH + Oxidized ferredoxin  (cytosol)
   Genes: WP_062182546.1 and WP_062182549.1
2. NADPHQR
   H+ + NADPH + Menaquinone 6 -> NADP+ + Menaquinol 6  (cytosol)
   Genes: WP_062180860.1
Subsystem: Respiratory chain

1. Glucan hydrolysis by beta-1,4- and beta-1,3 glucosidase
   3 H2O + Beta-1,3/1,4-glucan (Barley, n=4, Glc beta1->3,4 Glc) -> 4 D-Glucose  (cytosol)
   Genes: WP_062175400.1 or WP_062182239.1 or WP_082141935.1
2. Glucan hydrolysis by beta-1,4- and beta-1,3 glucosidase
   5 H2O + Beta-1,3/1,4-glucan (Barley, n=6, Glc beta1->3,4 Glc) -> 6 D-Glucose  (cytosol)
   Genes: WP_062175400.1 or WP_062182239.1 or WP_082141935.1
Subsystem: Glucan Metabolism

1. 4-aminobutyrate/glutamate antiport
   4-Aminobutanoate [cytosol] + L-Glutamate [extracellular space] <-> L-Glutamate [cytosol] + 4-Aminobutanoate [extracellular space]
2. 3-(3-hydroxyphenyl)propionate transport via proton symport, reversible
   3-(3-hydroxy-phenyl)propionate [extracellular space] + H+ [extracellular space] <-> 3-(3-hydroxy-phenyl)propionate [cytosol] + H+ [cytosol]
Subsystem: Putative Transporters

1. Glyoxylate oxidase
   Glyoxylate + H2O + NAD+ -> 2 H+ + NADH + Oxalate  (cytosol)
   Genes: WP_062175967.1
2. Serine-glyoxilate aminotransferase, EC 2.6.1.45
   Glyoxylate + L-Serine <-> Glycine + Hydroxypyruvate  (cytosol)
Subsystem: Glyoxylate and dicarboxylate metabolism

1. Glycolate dehydrogenase (NAD), EC 1.1.1.79
   Glyoxylate + H+ + NADH -> Glycolate + NAD+  (cytosol)
   Genes: WP_062178545.1
Subsystem: Glyoxylate Metabolism

1. Glycogen hydrolysis by samylases
   1124 H2O + Glycogen (n=1500 repeat units) (glc alpha 1,4/6 glc) -> 750 D-Glucose + 375 Maltose  (extracellular space)
   Genes: WP_062175320.1
Subsystem: Glycogen Metabolism

1. Glyoxalase I; Ni-dependent, EC 4.4.1.5
   (R)-S-Lactoylglutathione <-> Reduced glutathione + Methylglyoxal  (cytosol)
   Genes: WP_062178993.1
Subsystem: Calvin cycle/Pentose phosphate pathway

1. Glutathione peridoxase, EC 1.11.1.9
   2 Reduced glutathione + Hydrogen peroxide -> Oxidized glutathione + 2 H2O  (cytosol)
   Genes: WP_062180577.1 or WP_087880215.1
Subsystem: Glutathione metabolism

1. Hydroxylamine reductase, EC 1.7.99.1
   2 H+ + NADH + Hydroxylamine -> H2O + NAD+ + Ammonium  (cytosol)
   Genes: WP_073357318.1
2. NTRARz
   Nitrate + Reduced thioredoxin -> H2O + Nitrite + Oxidized thioredoxin  (cytosol)
   Genes: WP_062177585.1
Subsystem: Nitrite metabolism

1. Laminaribiase
   H2O + Laminaribiose -> 2 D-Glucose  (cytosol)
   Genes: WP_062175400.1 or WP_062182239.1
2. Laminarinase (extracellular)
   14 H2O + Laminarin (n=30 repeat units, beta -1,3 glc) -> 15 Laminaribiose  (extracellular space)
   Genes: WP_082141935.1
Subsystem: Laminarine Metabolism

1. Methylmalonate-semialdehyde dehydrogenase (propanol), EC 1.2.1.87
   CoA + NAD+ + Propanal <-> H+ + NADH + Propanoyl-CoA  (cytosol)
Subsystem: 1 2 Propanediol Catabolism

1. 5,10-methylenetetrahydrofolate reductase (Ferredoxin) Electron bifurcating
   H+ + 5,10-Methylenetetrahydrofolate + 2 NADH + Ferredoxin (oxidized form 4:2) <-> 5-Methyltetrahydrofolate + 2 NAD+ + Ferredoxin (reduced form 4:2)  (cytosol)
Subsystem: Wood Ljungadhl Pathway

1. NAPRTase, EC 2.4.2.11
   H+ + Nicotinate + 5-Phospho-alpha-D-ribose 1-diphosphate -> Nicotinate D-ribonucleotide + Diphosphate  (cytosol)
   Genes: WP_062175479.1
Subsystem: Nicotinate and nicotinamide metabolism

1. Nucleoside-triphosphatase (ATP), EC 3.6.4.9
   ATP + H2O -> ADP + H+ + Phosphate  (cytosol)
   Genes: WP_062175489.1 or WP_062175560.1 or WP_062181460.1
2. ATP maintenance requirement, EC 3.6.1.15, 3.6.1.3, 3.6.1.5
   ATP + H2O -> ADP + H+ + Phosphate  (cytosol)
   Genes: none (spontaneous)
Subsystem: Biomass and maintenance functions

1. Nitrite Reductase (hydroxylamine forming)
   5 H+ + Nitrite + 2 Ferredoxin (reduced form 4:2) -> H2O + 2 Ferredoxin (oxidized form 4:2) + Hydroxylamine  (cytosol)
Subsystem: Nitrate Reduction Pathway

1. 2-oxoisovalerate dehydrogenase (acylating; 3-methyl-2-oxopentanoate), EC 1.2.1.25
   (S)-3-Methyl-2-oxopentanoate + CoA + NAD+ -> CO2 + NADH + 2-Methylbutanoyl-CoA  (cytosol)
Subsystem: Valine, leucine and isoleucine degradation

1. P-cresol methylhydroxylase / 4-hydroxybenzyl alcohol dehydrogenase(membrane bound, enzyme)
   Menaquinone 8 [cytosol] + 4-Hydroxy-benzyl alcohol [periplasm] -> Menaquinol 8 [cytosol] + 4-Hydroxybenzaldehyde [periplasm]
Subsystem: Aromatic Compound degradation

1. Pyruvate dehydrogenase (lipoamide), EC 1.2.4.1
   H+ + Pyruvate + Lipoamide -> CO2 + S-Acetyldihydrolipoamide  (cytosol)
2. Pyruvate dehydrogenase (dihydrolipoamide) reversible, EC 2.3.1.12
   CoA + S-Acetyldihydrolipoamide <-> Acetyl-CoA + Dihydrolipoamide  (cytosol)
Subsystem: Gluconeogenesis

1. Pyridoxine oxidase, EC 1.4.3.5
   O2 + Pyridoxine -> Hydrogen peroxide + Pyridoxal  (cytosol)
   Genes: WP_062175609.1
Subsystem: Vitamin B6 metabolism

1. Pyridoxal oxidase, EC 1.4.3.5
   2 Hydrogen peroxide + Pyridoxamine -> 2 H2O + Ammonium + 0.5 O2 + Pyridoxal  (cytosol)
   Genes: WP_062175609.1
Subsystem: Pyridoxine Metabolism

1. Raffinose hydrolyzing enzyme, EC 3.2.1.26
   H2O + Raffinose -> D-Fructose + Melibiose  (cytosol)
   Genes: WP_062176043.1
Subsystem: Raffinose Metabolism

1. Raffinose hydrolase, EC 3.2.1.26
   H2O + Raffinose -> D-Fructose + Melibiose  (periplasm)
   Genes: WP_062176043.1
Subsystem: Alternate Carbon source

1. D sorbitol transport in via proton symport
   H+ [extracellular space] + D-Sorbitol [extracellular space] -> H+ [cytosol] + D-Sorbitol [cytosol]
   Genes: WP_062175344.1
Subsystem: Secondary transporters

1. Sucrose phosphate synthase, EC 2.4.1.14
   D-Fructose 6-phosphate + UDPglucose -> H+ + Sucrose 6-phosphate + UDP  (cytosol)
   Genes: WP_062184829.1
Subsystem: Glycogen and sucrose metabolism

1. DTDP-4-dehydrorhamnose reductase, EC 1.1.1.133
   DTDP-L-rhamnose + NADP+ <-> DTDP-4-dehydro-6-deoxy-L-mannose + H+ + NADPH  (cytosol)
   Genes: WP_062176219.1
Subsystem: Lipopolysaccharide biosynthesis

1. Hydrogen peroxide reductase (thioredoxin), EC 1.11.1.16
   Hydrogen peroxide + Reduced thioredoxin -> 2 H2O + Oxidized thioredoxin  (cytosol)
   Genes: (WP_062175300.1 and WP_062182187.1) or (WP_062175300.1 and WP_082141943.1)
Subsystem: Cofactor and Prosthetic Group Metabolism

1. L-allo-Threonine Aldolase, EC 4.1.2.5
   L-Allo-threonine -> Acetaldehyde + Glycine  (cytosol)
   Genes: WP_062181317.1
2. Threonine aldolase, EC 4.1.2.5
   L-Threonine -> Acetaldehyde + Glycine  (cytosol)
   Genes: WP_062181317.1 or WP_082141936.1
Subsystem: Glycine, serine, alanine, and threonine metabolism

1. Thiaminase, EC 3.5.99.2
   H2O + Thiamin -> 4-Amino-5-hydroxymethyl-2-methylpyrimidine + 4-Methyl-5-(2-hydroxyethyl)-thiazole + H+  (cytosol)
   Genes: WP_062175408.1
Subsystem: Thiamine metabolism

1. UDP-N-acetyl-D-glucosamine 2-epimerase (Hydrolysis), EC 5.1.3.7
   H2O + UDP-N-acetyl-D-glucosamine -> N-Acetyl-D-mannosamine + H+ + UDP  (cytosol)
   Genes: WP_062178536.1
Subsystem: Aminosugar metabolism